Organism: Oryza barthii
Source: ObarthiiCyc enzyme list, placed on PMN pathways by enzyme name (computationally predicted pathway/genome database)

Steps:
1. ATP + L-methionine + H2O => S-adenosyl-L-methionine + phosphate + diphosphate (EC 2.5.1.6)
   enzyme: methionine adenosyltransferase, encoded by OBART05G02470, OBART01G12260, OBART01G12280, OBART01G13590
2. S-adenosyl-L-methionine => 3 H+ + L-nicotianamine + 3 S-methyl-5'-thioadenosine (EC 2.5.1.43)
   enzyme: nicotianamine synthase, encoded by OBART03G14620, OBART03G14630, OBART05G09230, OBART07G27070
3. L-nicotianamine + 2-oxoglutarate <=> L-glutamate + 3''-deamino-3''-oxonicotianamine (EC 2.6.1.80)
   enzyme: nicotianamine transferase, encoded by OBART11G16840, OBART11G21120, OBART06G13950, OBART02G13470, OBART02G13500, OBART02G13630
4. 3''-deamino-3''-oxonicotianamine + NAD(P)H + H+ => 2'-deoxymugineate + NAD(P)+ (EC 1.1.1.285)
   no enzyme is linked to this step in the database

Genes (14): OBART05G02470, OBART01G12260, OBART01G12280, OBART01G13590, OBART03G14620, OBART03G14630, OBART05G09230, OBART07G27070, OBART11G16840, OBART11G21120, OBART06G13950, OBART02G13470, OBART02G13500, OBART02G13630

Pathway name: 2'-deoxymugineic acid phytosiderophore biosynthesis

Identifier: PWY-5912
Synonyms: DMA biosynthesis; Fe acquisition; iron acquisition; strategy II Fe-acquisition
Pathway class: Siderophore and Metallophore Biosynthesis
Linked pathways: 2'-deoxymugineate -> iron reduction and absorption -> Fe(III)-phytosiderophore transport -> hydroxylated mugineic acid phytosiderophore biosynthesis
Expected taxonomic range: Poaceae
Expected taxonomic range: Poaceae
References: PMID 16926158, 18034312, 15781441, 17951455, 11346963

Summary (from the reference record of this pathway):
Higher plants display different mechanisms of iron absorption the dicots and non-grass monocots extrude both protons and reducing substances from the roots and increase ferric reductases activity in the root plasma membrane in response to Fe deficiency referred to as Strategy I or iron reduction and absorption. The graminaceous monocots or Strategy II plants solubilize Fe by secreting phytosiderophores or mugineate's as seen in Fe(III)-phytosiderophore transport. The uptake is said to be facilitated by a putative transporter for the phytosiderophore-ferric Fe(III)-PS complex without a reduction process. The secreted mugineate's solubilize Fe3+ in the rhizosphere and is reabsorbed as Fe(III)-MA complex into the root plasma membrane [PMID 15781441]. Among the grasses rice is the least efficient in Fe uptake and is prone to Fe deficiency. A mutant isolated with a defective nicotianamine transferase 1 NAAT enzyme exhibited higher Fe accumulation, it is shown that the interruption of MA biosynthesis increases the plant's potential to trigger latent Fe-accumulation systems in rice [PMID 17951455]. NAS and NAATactivities have to increase for a corresponding increase in the secretion of MA's in Fe-deficient plants. Metabolic engineering of these enzymes in Fe-deficient crops is a desired goal in agricultural biotechnology. Hordeum vulgare is resistant to Fe deficiency and most of the genes and corresponding enzymes of mugineate biosynthetic pathway have been isolated and characterized [PMID 11346963]. All these enzymes are expressed in roots of Fe-deficient plants.
